Organism: Physcomitrium patens
Source: MapMan bin assignment (MapMan store resource 542)

Genes assigned to this bin (1):
- pp3c18_21900v3.1

MapMan bin: Cell division > DNA replication > telomere replication > telomerase ribonucleoprotein complex > associated component POT
Identifier: 13.1.5.1.2
Parent bin: Cell division > DNA replication > telomere replication > telomerase ribonucleoprotein complex
